# Araha.10817s0004 targets

Organism: Arabidopsis halleri
Source: PlantRegMap
Method: promoter motif matches that lie in conserved elements or pass the FunTFBS conservation filter

Targets with a functional binding site (FunTFBS) (36):
Araha.0971s0006, Araha.0971s0007, Araha.11024s0007, Araha.11126s0017, Araha.11745s0003, Araha.11825s0009, Araha.1272s0015, Araha.13048s0005, Araha.14295s0002, Araha.14819s0009, Araha.15521s0001, Araha.16901s0006, Araha.18696s0006, Araha.18948s0008, Araha.18948s0009, Araha.19350s0005, Araha.2296s0017, Araha.23046s0004, Araha.2490s0009, Araha.2584s0009, Araha.3034s0002, Araha.3440s0004, Araha.3495s0001, Araha.4706s0029, Araha.5675s0002,
Araha.6032s0003, Araha.6396s0010, Araha.6467s0008, Araha.6467s0009, Araha.6538s0008, Araha.7109s0006, Araha.7166s0005, Araha.7612s0020, Araha.8092s0028, Araha.9118s0011, Araha.9118s0012

Targets with a motif in a conserved element (86):
Araha.11756s0289 Araha.4531s0024 Araha.14819s0006 Araha.6120s0002 Araha.15447s0012 Araha.14473s0004 Araha.10616s0008 Araha.32691s0001 Araha.9027s0002 Araha.8636s0001 Araha.6152s0004 Araha.3806s0001 Araha.5052s0009 Araha.36627s0004 Araha.1325s0003 Araha.29531s0001 Araha.2350s0005 Araha.3284s0009 Araha.1433s0012 Araha.8420s0003 Araha.9375s0003 Araha.25299s0008 Araha.2504s0013 Araha.34789s0001 Araha.12397s0020
Araha.5485s0007 Araha.8678s0005 Araha.14034s0013 Araha.12053s0013 Araha.3774s0001 Araha.9126s0009 Araha.34476s0001 Araha.1149s0002 Araha.9836s0005 Araha.13672s0009 Araha.0299s0005 Araha.1164s0010 Araha.4860s0013 Araha.25108s0003 Araha.40718s0002 Araha.3372s0002 Araha.1514s0003 Araha.8926s0002 Araha.4260s0003 Araha.1483s0001 Araha.8457s0001 Araha.12053s0012 Araha.4931s0004 Araha.18075s0003 Araha.1272s0006
Araha.7513s0002 Araha.13672s0008 Araha.2769s0004 Araha.9375s0004 Araha.3969s0001 Araha.14088s0006 Araha.7683s0006 Araha.4538s0008 Araha.15598s0002 Araha.12291s0009 Araha.4260s0004 Araha.4300s0004 Araha.12072s0004 Araha.13516s0016 Araha.2210s0004 Araha.3134s0015 Araha.22931s0001 Araha.8604s0002 Araha.2878s0018 Araha.17613s0003 Araha.7406s0006 Araha.5605s0002 Araha.11660s0005 Araha.17825s0004 Araha.1071s0003
Araha.6502s0002 Araha.4931s0005 Araha.6032s0002 Araha.3864s0003 Araha.7900s0011 Araha.15608s0006 Araha.34789s0002 Araha.8457s0002 Araha.10766s0010 Araha.2210s0003 Araha.11756s0275
